Arginine and proline metabolism - Kwoniella botswanensis
KEGG pathway kbo00330
Organism: Kwoniella botswanensis (Eukaryotes > Fungi > Basidiomycetes > Tremellomycetes)
Derived from the reference map by orthology, which does not show that the pathway is active here.
Only part of this genome's gene assignments is listed here.
Class: Metabolism > Amino acid metabolism

[Proline metabolism (module M00972, partly present)]
1. L-Ornithine <=> L-Glutamate 5-semialdehyde. L-Ornithine + 2-Oxoglutarate <=> L-Glutamate 5-semialdehyde + L-Glutamate (R00667, EC 2.6.1.13). Catalysed by ornithine--oxo-acid transaminase: L199_005454 (90016438).
2. L-Glutamate 5-semialdehyde <=> (S)-1-Pyrroline-5-carboxylate. L-Glutamate 5-semialdehyde <=> (S)-1-Pyrroline-5-carboxylate + H2O (R03314). Non-enzymatic.
3. (S)-1-Pyrroline-5-carboxylate <=> L-Proline. L-Proline + NAD+ <=> (S)-1-Pyrroline-5-carboxylate + NADH + H+ (R01248, EC 1.5.1.2). Catalysed by pyrroline-5-carboxylate reductase: L199_001976 (90012963). Alternatively: L-Proline + NADP+ <=> (S)-1-Pyrroline-5-carboxylate + NADPH + H+ (R01251, EC 1.5.1.2). Catalysed by pyrroline-5-carboxylate reductase: L199_001976.
4. L-Proline => (S)-1-Pyrroline-5-carboxylate. Reaction R01253.

[Further reactions]
4-Guanidinobutanamide => 4-Guanidinobutanoate. 4-Guanidinobutanamide + H2O <=> 4-Guanidinobutanoate + Ammonia (R03180, EC 3.5.1.4). Catalysed by amidase: L199_002059 (90013046).
L-1-Pyrroline-3-hydroxy-5-carboxylate => Hydroxyproline. Hydroxyproline + NAD+ <=> L-1-Pyrroline-3-hydroxy-5-carboxylate + NADH + H+ (R03291, EC 1.5.1.2). Catalysed by pyrroline-5-carboxylate reductase: L199_001976.
L-1-Pyrroline-3-hydroxy-5-carboxylate => Hydroxyproline. Hydroxyproline + NADP+ <=> L-1-Pyrroline-3-hydroxy-5-carboxylate + NADPH + H+ (R03293, EC 1.5.1.2). Catalysed by pyrroline-5-carboxylate reductase: L199_001976.
L-erythro-4-Hydroxyglutamate => (4R)-4-Hydroxy-2-oxoglutarate. L-erythro-4-Hydroxyglutamate + 2-Oxoglutarate <=> (4R)-4-Hydroxy-2-oxoglutarate + L-Glutamate (R05052, EC 2.6.1.1). Catalysed by aspartate aminotransferase, mitochondrial: L199_001659 (90012646), L199_001663 (90012650).
